1,6-anhydro-N-acetylmuramate degradation in Ciceribacter ferrooxidans

Class: Amino-sugar metabolism. Proteins placed by automatic annotation (unreviewed entries).

Member: anhydro-N-acetylmuramic acid kinase (EC 2.7.1.170). Genes: anmK (EUU22_14755, A0A4Q2T659)
  1,6-anhydro-N-acetyl-beta-muramate + ATP + H2O = N-acetyl-D-muramate 6-phosphate + ADP + H(+) [RHEA:24952]
